MapMan bin: Protein biosynthesis > translation initiation > mRNA loading > eIF4F mRNA unwinding complex > component eIF4G
Species: Carica papaya
Database: MapMan bin assignment (PLAZA 5.0)
Identifier: 17.4.2.3.2
Parent bin: Protein biosynthesis > translation initiation > mRNA loading > eIF4F mRNA unwinding complex

Genes assigned to this bin (1):
- Cpa.g.sc52.78
